1-deoxy-D-xylulose 5-phosphate biosynthesis in Desulfohalobium retbaense DSM 5692

Class: Metabolic intermediate biosynthesis. Proteins placed by automatic annotation (unreviewed entries).

Sub-pathway: 1-deoxy-D-xylulose 5-phosphate from D-glyceraldehyde 3-phosphate and pyruvate
Step 1 of 1: 1-deoxy-D-xylulose-5-phosphate synthase (EC 2.2.1.7). Genes: dxs (Dret_1758, C8X3P5)
  D-glyceraldehyde 3-phosphate + pyruvate + H(+) = 1-deoxy-D-xylulose 5-phosphate + CO2 [RHEA:12605]
